Coenzyme A biosynthesis in Cutibacterium granulosum DSM 20700

Class: Cofactor biosynthesis. Proteins placed by automatic annotation (unreviewed entries).

Sub-pathway: CoA from (R)-pantothenate
Step 1 of 5: pantothenate kinase (EC 2.7.1.33). Genes: coaA (H641_09718, U1GDE4)
  (R)-pantothenate + ATP = (R)-4'-phosphopantothenate + ADP + H(+) [RHEA:16373]
Step 3 of 5: phosphopantothenoylcysteine decarboxylase (EC 4.1.1.36); phosphopantothenate--cysteine ligase (CTP) (EC 6.3.2.5). Genes: coaBC (H641_01528, U1FG13)
  N-[(R)-4-phosphopantothenoyl]-L-cysteine + H(+) = (R)-4'-phosphopantetheine + CO2 [RHEA:16793]
  (R)-4'-phosphopantothenate + L-cysteine + CTP = N-[(R)-4-phosphopantothenoyl]-L-cysteine + CMP + diphosphate + H(+) [RHEA:19397]
Step 4 of 5: pantetheine-phosphate adenylyltransferase (EC 2.7.7.3). Genes: coaD (H641_08415, U1F8X6)
  (R)-4'-phosphopantetheine + ATP + H(+) = 3'-dephospho-CoA + diphosphate [RHEA:19801]
Step 5 of 5: dephospho-CoA kinase (EC 2.7.1.24). Genes: coaE (H641_06643, U1GD48)
  3'-dephospho-CoA + ATP = ADP + CoA + H(+) [RHEA:18245]
